Peroxisome - Kaustia mangrovi
KEGG pathway kmn04146
Organism: Kaustia mangrovi (Prokaryotes > Bacteria > Alphaproteobacteria > Kaustia)
Genes are placed on KEGG's reference pathway by orthology. The organism may not use every step.
Class: Cellular Processes > Transport and catabolism

## Genes
- HW532_00825: CoA transferase [K01796; EC 5.1.99.4]
- HW532_01760: long-chain fatty acid--CoA ligase [K01897; EC 6.2.1.3]
- HW532_05570: AMP-binding protein [K01897; EC 6.2.1.3]
- HW532_07290: AMP-binding protein [K01897; EC 6.2.1.3]
- HW532_09245: acyl--CoA ligase [K01897; EC 6.2.1.3]
- nudC (HW532_14825): NAD(+) diphosphatase [K03426; EC 3.6.1.22]
- HW532_14955: malonyl-CoA decarboxylase [K01578; EC 4.1.1.9]
- HW532_11035: aminotransferase class V-fold PLP-dependent enzyme [K00830; EC 2.6.1.44, 2.6.1.45, 2.6.1.51]
- HW532_13575: aminotransferase class V-fold PLP-dependent enzyme [K00830; EC 2.6.1.44, 2.6.1.45, 2.6.1.51]
- HW532_21830: NADP-dependent isocitrate dehydrogenase [K00031; EC 1.1.1.42]
- HW532_19335: hydroxymethylglutaryl-CoA lyase [K01640; EC 4.1.3.4]
- HW532_18650: superoxide dismutase family protein [K04565; EC 1.15.1.1]
- HW532_04425: superoxide dismutase [K04564; EC 1.15.1.1]
